Nitrogen metabolism - Metapseudomonas furukawaii
KEGG pathway pfuw00910
Organism: Metapseudomonas furukawaii (Prokaryotes > Bacteria > other Gammaproteobacteria > Metapseudomonas)
Projected from a reference pathway through KEGG orthologs, so not all of it need apply to this organism.
Class: Metabolism > Energy metabolism

## Dissimilatory nitrate reduction, nitrate => ammonia (module M00530, complete in this genome)
(1) Nitrate => Nitrite. Nitrite + Acceptor + H2O <=> Nitrate + Reduced acceptor (R00798, EC 1.7.99.-). Catalysed by nitrate reductase (cytochrome): KF707C_22670. Alternatively: 2 Ferrocytochrome + Nitrate <=> 2 Ferricytochrome + Nitrite + H2O (R03071, EC 1.9.6.1). Catalysed by nitrate reductase (cytochrome): KF707C_22670.
(2) Nitrite => Ammonia. Ammonia + 3 NAD+ + 2 H2O <=> Nitrite + 3 NADH + 3 H+ (R00787, EC 1.7.1.15). Catalysed by nitrite reductase (NADH) large subunit: KF707C_19860, KF707C_40520; nitrite reductase (NADH) small subunit: KF707C_40510.

## Further reactions
* Carbamoyl phosphate => Carbamate. ATP + Carbamate <=> ADP + Carbamoyl phosphate (R01395, EC 2.7.2.2). Catalysed by carbamate kinase: KF707C_54070.
* Ammonia => L-Glutamine. ATP + L-Glutamate + Ammonia <=> ADP + Orthophosphate + L-Glutamine (R00253, EC 6.3.1.2). Catalysed by glutamine synthetase: KF707C_14100, KF707C_16480, KF707C_17380, KF707C_1930, KF707C_1960, KF707C_30340, KF707C_42200, KF707C_4520, KF707C_53640, KF707C_56620.
* L-Glutamate <=> Ammonia. L-Glutamate + NAD+ + H2O <=> 2-Oxoglutarate + Ammonia + NADH + H+ (R00243, EC 1.4.1.2). Catalysed by glutamate dehydrogenase: KF707C_35110.
* L-Glutamate <=> Ammonia. L-Glutamate + NADP+ + H2O <=> 2-Oxoglutarate + Ammonia + NADPH + H+ (R00248, EC 1.4.1.13, 1.4.1.4). Catalysed by glutamate dehydrogenase (NADP+): KF707C_8300; glutamate synthase (NADPH) large chain: KF707C_52830; glutamate synthase (NADPH) small chain: KF707C_52820.
* L-Glutamine => L-Glutamate. 2 L-Glutamate + NADP+ <=> L-Glutamine + 2-Oxoglutarate + NADPH + H+ (R00114, EC 1.4.1.13). Catalysed by glutamate synthase (NADPH) large chain: KF707C_52830; glutamate synthase (NADPH) small chain: KF707C_52820.
* CO2 => HCO3-. HCO3- + H+ <=> CO2 + H2O (R10092, EC 4.2.1.1). Catalysed by carbonic anhydrase: KF707C_460, KF707C_48490; carbonic anhydrase: KF707C_49670.
* 2-Nitropropane => Nitrite. Ethylnitronate + Oxygen + Reduced FMN <=> Acetaldehyde + Nitrite + FMN + H2O (R00025, EC 1.13.12.16). Catalysed by nitronate monooxygenase: KF707C_27570, KF707C_5320.

## Other genes on the map
* KF707C_43240: nitrate ABC transporter [K15578; EC 7.3.2.4]

## Modules complete in this genome
* Dissimilatory nitrate reduction, nitrate => ammonia (M00530)
